A KEGG organism pathway
Organism: Encephalitozoon hellem (Eukaryotes > Fungi > Fungi incertae sedis > Microsporidia)
Projected from a reference pathway through KEGG orthologs, so not all of it need apply to this organism.

Reaction sequence 1:
Step 1: ADP => dADP. dADP + Thioredoxin disulfide + H2O <=> Thioredoxin + ADP (R02017, EC 1.17.4.1). Catalysed by ribonucleoside-diphosphate reductase subunit M1: EHEL_100930; ribonucleoside-diphosphate reductase subunit M2: EHEL_060680.
Step 2: dADP => dATP. ATP + dADP <=> ADP + dATP (R01137, EC 2.7.4.6). Catalysed by nucleoside-diphosphate kinase: EHEL_061520.
Step 3: New starting compound: GDP => dGDP. dGDP + Thioredoxin disulfide + H2O <=> GDP + Thioredoxin (R02019, EC 1.17.4.1). Catalysed by ribonucleoside-diphosphate reductase subunit M1: EHEL_100930; ribonucleoside-diphosphate reductase subunit M2: EHEL_060680.
Step 4: dGDP => dGTP. ATP + dGDP <=> ADP + dGTP (R01857, EC 2.7.4.6). Catalysed by nucleoside-diphosphate kinase: EHEL_061520.
Step 5: New starting compound: CDP => dCDP. dCDP + Thioredoxin disulfide + H2O <=> Thioredoxin + CDP (R02024, EC 1.17.4.1). Catalysed by ribonucleoside-diphosphate reductase subunit M1: EHEL_100930; ribonucleoside-diphosphate reductase subunit M2: EHEL_060680.
Step 6: dCDP <=> dCTP. ATP + dCDP <=> ADP + dCTP (R02326, EC 2.7.4.6). Catalysed by nucleoside-diphosphate kinase: EHEL_061520.
Step 7: New starting compound: UDP => dUDP. dUDP + Thioredoxin disulfide + H2O <=> Thioredoxin + UDP (R02018, EC 1.17.4.1). Catalysed by ribonucleoside-diphosphate reductase subunit M1: EHEL_100930; ribonucleoside-diphosphate reductase subunit M2: EHEL_060680.
Step 8: dUDP <=> dUTP. ATP + dUDP <=> ADP + dUTP (R02331, EC 2.7.4.6). Catalysed by nucleoside-diphosphate kinase: EHEL_061520.

Reaction sequence 2 (genes listed for only part of it):
Step 1: UDP => dUDP. Reaction R02018 (EHEL_100930, EHEL_060680), as in step 7 of reaction sequence 1.
Step 2: dUDP <=> dUTP. Reaction R02331 (EHEL_061520), as in step 8 of reaction sequence 1.
Step 3: dUTP => dUMP. dUTP + H2O <=> dUMP + Diphosphate (R02100, EC 3.6.1.23). Catalysed by dUTP diphosphatase: EHEL_050320, EHEL_060370.
Step 4: dUMP => dTMP. Reaction R02101 or R06613. No gene is listed for this step.
Step 5: dTMP => dTDP. ATP + dTMP <=> ADP + dTDP (R02094, EC 2.7.4.9). Catalysed by dTMP kinase: EHEL_041150.
Step 6: dTDP <=> dTTP. ATP + dTDP <=> ADP + dTTP (R02093, EC 2.7.4.6). Catalysed by nucleoside-diphosphate kinase: EHEL_061520.

Reaction sequence 3 (genes listed for only part of it):
Step 1: UMP <=> UDP. Reaction R00158. No gene is listed for this step.
Step 2: UDP <=> UTP. ATP + UDP <=> ADP + UTP (R00156, EC 2.7.4.6). Catalysed by nucleoside-diphosphate kinase: EHEL_061520.
Step 3: UTP => CTP. ATP + UTP + Ammonia <=> ADP + Orthophosphate + CTP (R00571, EC 6.3.4.2). Catalysed by CTP synthase: EHEL_110340, EHEL_110760. Alternatively: ATP + UTP + L-Glutamine + H2O <=> ADP + Orthophosphate + CTP + L-Glutamate (R00573, EC 6.3.4.2). Catalysed by CTP synthase: EHEL_110340, EHEL_110760.
Step 4: CTP <=> CDP. ATP + CDP <=> ADP + CTP (R00570, EC 2.7.4.6). Catalysed by nucleoside-diphosphate kinase: EHEL_061520.

Further reactions:
* Uridine => UMP. ATP + Uridine <=> ADP + UMP (R00964, EC 2.7.1.48). Catalysed by uridine kinase: EHEL_010590.
* Uridine => UMP. UTP + Uridine <=> UDP + UMP (R00967). Catalysed by uridine kinase: EHEL_010590.
* Uridine => UMP. GTP + Uridine <=> GDP + UMP (R00968, EC 2.7.1.48). Catalysed by uridine kinase: EHEL_010590.
* Uridine => UMP. ITP + Uridine <=> IDP + UMP (R00970). Catalysed by uridine kinase: EHEL_010590.
* Uridine => UMP. dGTP + Uridine <=> dGDP + UMP (R01880). Catalysed by uridine kinase: EHEL_010590.
* Uridine => UMP. dTTP + Uridine <=> dTDP + UMP (R02097). Catalysed by uridine kinase: EHEL_010590.
* Uridine => UMP. dCTP + Uridine <=> dCDP + UMP (R02327). Catalysed by uridine kinase: EHEL_010590.
* Uridine => UMP. dUTP + Uridine <=> dUDP + UMP (R02332). Catalysed by uridine kinase: EHEL_010590.
* dUMP => dUDP. ATP + dUMP <=> ADP + dUDP (R02098, EC 2.7.4.9). Catalysed by dTMP kinase: EHEL_041150.
* Deoxyuridine => dUMP. ATP + Deoxyuridine <=> ADP + dUMP (R02099, EC 2.7.1.21). Catalysed by thymidine kinase: EHEL_010610.
* Thymidine => dTMP. ATP + Thymidine <=> ADP + dTMP (R01567, EC 2.7.1.21). Catalysed by thymidine kinase: EHEL_010610.
* Cytidine => CMP. ATP + Cytidine <=> ADP + CMP (R00513, EC 2.7.1.48). Catalysed by uridine kinase: EHEL_010590.
* Cytidine => CMP. UTP + Cytidine <=> UDP + CMP (R00516). Catalysed by uridine kinase: EHEL_010590.
* CMP <=> CDP. ATP + CMP <=> ADP + CDP (R00512, EC 2.7.4.25). Catalysed by CMP/dCMP kinase: EHEL_031180.
* dCMP <=> dCDP. ATP + dCMP <=> ADP + dCDP (R01665, EC 2.7.4.25). Catalysed by CMP/dCMP kinase: EHEL_031180.
* 2'-Deoxy-5-hydroxymethylcytidine-5'-diphosphate => 2'-Deoxy-5-hydroxymethylcytidine-5'-triphosphate. 2'-Deoxy-5-hydroxymethylcytidine-5'-diphosphate + ATP <=> 2'-Deoxy-5-hydroxymethylcytidine-5'-triphosphate + ADP (R00139, EC 2.7.4.6). Catalysed by nucleoside-diphosphate kinase: EHEL_061520.
* Cytidine => CMP. GTP + Cytidine <=> GDP + CMP (R00517, EC 2.7.1.48). Catalysed by uridine kinase: EHEL_010590.
* Cytidine => CMP. dATP + Cytidine <=> dADP + CMP (R01548). Catalysed by uridine kinase: EHEL_010590.
* Cytidine => CMP. dGTP + Cytidine <=> dGDP + CMP (R02091). Catalysed by uridine kinase: EHEL_010590.
* Cytidine => CMP. dCTP + Cytidine <=> dCDP + CMP (R02371). Catalysed by uridine kinase: EHEL_010590.
* Cytidine => CMP. dUTP + Cytidine <=> dUDP + CMP (R02372). Catalysed by uridine kinase: EHEL_010590.

The pathway described above: Pyrimidine metabolism - Encephalitozoon hellem
KEGG pathway ehe00240
Class: Metabolism > Nucleotide metabolism

Modules complete in this genome:
* Deoxyribonucleotide biosynthesis, ADP/GDP/CDP/UDP => dATP/dGTP/dCTP/dUTP (M00053)
